# Terpenoid backbone biosynthesis - Streptomyces nigrescens
KEGG pathway snig00900
Organism: Streptomyces nigrescens (Prokaryotes > Bacteria > Actinomycetota > Streptomyces)
Projected from a reference pathway through KEGG orthologs, so not all of it need apply to this organism.
Class: Metabolism > Metabolism of terpenoids and polyketides

Terpenoids, also known as isoprenoids, are a large class of natural products consisting of isoprene (C5) units. There are two biosynthetic pathways, the mevalonate pathway and the non-mevalonate pathway or the MEP/DOXP pathway, for the terpenoid building blocks: isopentenyl diphosphate (IPP) and dimethylallyl diphosphate (DMAPP). The action of prenyltransferases then generates higher-order building blocks: geranyl diphosphate (GPP), farsenyl diphosphate (FPP), and geranylgeranyl diphosphate (GGPP), which are the precursors of monoterpenoids (C10), sesquiterpenoids (C15), and diterpenoids (C20), respectively. Condensation of these building blocks gives rise to the precursors of sterols (C30) and carotenoids (C40). The MEP/DOXP pathway is absent in higher animals and fungi, but in green plants the MEP/DOXP and mevalonate pathways co-exist in separate cellular compartments. The MEP/DOXP pathway, operating in the plastids, is responsible for the formation of essential oil monoterpenes and linalyl acetate, some sesquiterpenes, diterpenes, and carotenoids and phytol. The mevalonate pathway, operating in the cytosol, gives rise to triterpenes, sterols, and most sesquiterpenes.

C5 isoprenoid biosynthesis, non-mevalonate pathway (module M00096, complete in this genome):
1. D-Glyceraldehyde 3-phosphate + Pyruvate <=> 1-Deoxy-D-xylulose 5-phosphate. Pyruvate + D-Glyceraldehyde 3-phosphate <=> 1-Deoxy-D-xylulose 5-phosphate + CO2 (R05636, EC 2.2.1.7). Catalysed by 1-deoxy-D-xylulose-5-phosphate synthase: dxs1 (HEK616_45610), dxs2 (HEK616_50700).
2. 1-Deoxy-D-xylulose 5-phosphate => 2-C-Methyl-D-erythritol 4-phosphate. 2-C-Methyl-D-erythritol 4-phosphate + NADP+ <=> 1-Deoxy-D-xylulose 5-phosphate + NADPH + H+ (R05688, EC 1.1.1.267). Catalysed by 1-deoxy-D-xylulose-5-phosphate reductoisomerase: dxr (HEK616_53730).
3. 2-C-Methyl-D-erythritol 4-phosphate => 4-(Cytidine 5'-diphospho)-2-C-methyl-D-erythritol. 2-C-Methyl-D-erythritol 4-phosphate + CTP <=> 4-(Cytidine 5'-diphospho)-2-C-methyl-D-erythritol + Diphosphate (R05633, EC 2.7.7.60). Catalysed by 2-C-methyl-D-erythritol 4-phosphate cytidylyltransferase: ispD (HEK616_64020).
4. 4-(Cytidine 5'-diphospho)-2-C-methyl-D-erythritol => 2-Phospho-4-(cytidine 5'-diphospho)-2-C-methyl-D-erythritol. 4-(Cytidine 5'-diphospho)-2-C-methyl-D-erythritol + ATP <=> 2-Phospho-4-(cytidine 5'-diphospho)-2-C-methyl-D-erythritol + ADP (R05634, EC 2.7.1.148). Catalysed by 4-diphosphocytidyl-2-C-methyl-D-erythritol kinase: ispE (HEK616_02070).
5. 2-Phospho-4-(cytidine 5'-diphospho)-2-C-methyl-D-erythritol => 2-C-Methyl-D-erythritol 2,4-cyclodiphosphate. 2-Phospho-4-(cytidine 5'-diphospho)-2-C-methyl-D-erythritol <=> 2-C-Methyl-D-erythritol 2,4-cyclodiphosphate + CMP (R05637, EC 4.6.1.12). Catalysed by 2-C-methyl-D-erythritol 2,4-cyclodiphosphate synthase: ispF (HEK616_64010).
6. 2-C-Methyl-D-erythritol 2,4-cyclodiphosphate => 1-Hydroxy-2-methyl-2-butenyl 4-diphosphate. 2-C-Methyl-D-erythritol 2,4-cyclodiphosphate + 2 Reduced ferredoxin <=> 1-Hydroxy-2-methyl-2-butenyl 4-diphosphate + H2O + 2 Oxidized ferredoxin (R08689, EC 1.17.7.1). Catalysed by (E)-4-hydroxy-3-methylbut-2-enyl-diphosphate synthase: ispG2 (HEK616_53710). Alternatively: 1-Hydroxy-2-methyl-2-butenyl 4-diphosphate + H2O + Oxidized flavodoxin <=> 2-C-Methyl-D-erythritol 2,4-cyclodiphosphate + Reduced flavodoxin (R10859, EC 1.17.7.3). Catalysed by (E)-4-hydroxy-3-methylbut-2-enyl-diphosphate synthase: ispG2.
7. 1-Hydroxy-2-methyl-2-butenyl 4-diphosphate => Isopentenyl diphosphate. 1-Hydroxy-2-methyl-2-butenyl 4-diphosphate + 2 Reduced ferredoxin + 2 H+ <=> Isopentenyl diphosphate + 2 Oxidized ferredoxin + H2O (R05884, EC 1.17.7.4). Catalysed by 4-hydroxy-3-methylbut-2-en-1-yl diphosphate reductase: ispH (HEK616_59870).
8. Isopentenyl diphosphate <=> Dimethylallyl diphosphate (R01123, EC 5.3.3.2). Catalysed by isopentenyl-diphosphate Delta-isomerase: idi (HEK616_45760).

C10-C20 isoprenoid biosynthesis, bacteria (module M00364, complete in this genome):
1. Dimethylallyl diphosphate + Isopentenyl diphosphate => Geranyl diphosphate. Dimethylallyl diphosphate + Isopentenyl diphosphate <=> Diphosphate + Geranyl diphosphate (R01658, EC 2.5.1.1). Catalysed by geranylgeranyl diphosphate synthase, type I: HEK616_45650, HEK616_79220, HEK616_81260.
2. Geranyl diphosphate + Isopentenyl diphosphate => trans,trans-Farnesyl diphosphate. Geranyl diphosphate + Isopentenyl diphosphate <=> Diphosphate + trans,trans-Farnesyl diphosphate (R02003, EC 2.5.1.10). Catalysed by geranylgeranyl diphosphate synthase, type I: HEK616_45650, HEK616_79220, HEK616_81260.
3. trans,trans-Farnesyl diphosphate + Isopentenyl diphosphate => Geranylgeranyl diphosphate. trans,trans-Farnesyl diphosphate + Isopentenyl diphosphate <=> Diphosphate + Geranylgeranyl diphosphate (R02061, EC 2.5.1.29). Catalysed by geranylgeranyl diphosphate synthase, type I: HEK616_45650, HEK616_79220, HEK616_81260.

Further reactions:
* Acetyl-CoA <=> Acetoacetyl-CoA. 2 Acetyl-CoA <=> CoA + Acetoacetyl-CoA (R00238, EC 2.3.1.9). Catalysed by acetyl-CoA C-acetyltransferase: HEK616_02770, atoB_1 (HEK616_23270), HEK616_45970, HEK616_56870.
* (S)-3-Hydroxy-3-methylglutaryl-CoA => (R)-Mevalonate. (R)-Mevalonate + CoA + 2 NADP+ <=> (S)-3-Hydroxy-3-methylglutaryl-CoA + 2 NADPH + 2 H+ (R02082, EC 1.1.1.34). Catalysed by hydroxymethylglutaryl-CoA reductase (NADPH): HEK616_79450.
* trans-Anhydromevalonate 5-phosphate => Isopentenyl phosphate. trans-Anhydromevalonate 5-phosphate <=> Isopentenyl phosphate + CO2 (R12895, EC 4.1.1.126). Catalysed by flavin prenyltransferase: ubiX (HEK616_72960).
* Geranyl diphosphate + Isopentenyl diphosphate => 2-cis,6-trans-Farnesyl diphosphate. Geranyl diphosphate + Isopentenyl diphosphate <=> 2-cis,6-trans-Farnesyl diphosphate + Diphosphate (R08528, EC 2.5.1.68). Catalysed by short-chain Z-isoprenyl diphosphate synthase: uppS (HEK616_60120).
* 1-Hydroxy-2-methyl-2-butenyl 4-diphosphate => Dimethylallyl diphosphate. Dimethylallyl diphosphate + 2 Oxidized ferredoxin + H2O <=> 1-Hydroxy-2-methyl-2-butenyl 4-diphosphate + 2 Reduced ferredoxin + 2 H+ (R08210, EC 1.17.7.4). Catalysed by 4-hydroxy-3-methylbut-2-en-1-yl diphosphate reductase: ispH.
* trans,trans-Farnesyl diphosphate => di-trans,poly-cis-Undecaprenyl diphosphate. trans,trans-Farnesyl diphosphate + 8 Isopentenyl diphosphate <=> di-trans,poly-cis-Undecaprenyl diphosphate + 8 Diphosphate (R06447, EC 2.5.1.31). Catalysed by undecaprenyl diphosphate synthase: uppS1 (HEK616_08910).

Compounds on the reference map, across all species:
Pyruvate; Acetyl-CoA; D-Glyceraldehyde 3-phosphate; Isopentenyl diphosphate; Dimethylallyl diphosphate; Acetoacetyl-CoA; Geranyl diphosphate; Geranylgeranyl diphosphate; (S)-3-Hydroxy-3-methylglutaryl-CoA; (R)-Mevalonate; trans,trans-Farnesyl diphosphate; (R)-5-Phosphomevalonate; (2E,6E)-Farnesol; (R)-5-Diphosphomevalonate; all-trans-Hexaprenyl diphosphate; cis-1,4-Polyisoprene; 2-trans,6-trans-Farnesal; all-trans-Nonaprenyl diphosphate; all-trans-Octaprenyl diphosphate; all-trans-Heptaprenyl diphosphate; all-trans-Pentaprenyl diphosphate; Protein C-terminal S-farnesyl-L-cysteine; di-trans,poly-cis-Undecaprenyl diphosphate; Protein C-terminal S-farnesyl-L-cysteine methyl ester; Phytyl diphosphate; ditrans,polycis-Polyprenyl diphosphate; Polyprenol; 2-C-Methyl-D-erythritol 4-phosphate; 4-(Cytidine 5'-diphospho)-2-C-methyl-D-erythritol; 2-Phospho-4-(cytidine 5'-diphospho)-2-C-methyl-D-erythritol; 1-Deoxy-D-xylulose 5-phosphate; 2-C-Methyl-D-erythritol 2,4-cyclodiphosphate; 1-Hydroxy-2-methyl-2-butenyl 4-diphosphate; Isoprene; 2-cis,6-trans-Farnesyl diphosphate; all-trans-Decaprenyl diphosphate; trans,octacis-Decaprenyl diphosphate; Farnesylcysteine; 2-cis,6-cis-Farnesyl diphosphate; tritrans,heptacis-Undecaprenyl diphosphate; trans,polycis-Polyprenyl diphosphate; S-Farnesyl protein; trans,trans-Farnesyl phosphate; Isopentenyl phosphate; (R)-Mevalonate 3-phosphate; (R)-Mevalonate 3,5-bisphosphate; trans-Anhydromevalonate 5-phosphate

Modules complete in this genome:
* C10-C20 isoprenoid biosynthesis, bacteria (M00364)
* C10-C20 isoprenoid biosynthesis, archaea (M00365)
* C5 isoprenoid biosynthesis, non-mevalonate pathway (M00096)

Related pathways:
* Glycolysis / Gluconeogenesis; Ubiquinone and other terpenoid-quinone biosynthesis; Cysteine and methionine metabolism; Carotenoid biosynthesis; Sesquiterpenoid and triterpenoid biosynthesis
